Organism: Ananas comosus
Source: PineappleCyc enzyme list, placed on PMN pathways by enzyme name (computationally predicted pathway/genome database)

Reactions in order:
1. ATP + L-methionine + H2O => S-adenosyl-L-methionine + phosphate + diphosphate (EC 2.5.1.6)
   enzyme: methionine adenosyltransferase, encoded by Aco023517, Aco021991, Aco013659, Aco007333
2. S-adenosyl-L-methionine + a demethylated methyl acceptor => S-adenosyl-L-homocysteine + a methylated methyl acceptor + H+ (EC 2.1.1)
   no enzyme is linked to this step in the database
3. S-adenosyl-L-homocysteine + H2O => L-homocysteine + adenosine (EC 3.3.1.1)
   enzyme: adenosylhomocysteinase, encoded by Aco016112, Aco022207

Genes (6): Aco023517, Aco021991, Aco013659, Aco007333, Aco016112, Aco022207

Pathway name: L-methionine degradation I (to L-homocysteine)

Identifier: METHIONINE-DEG1-PWY
Pathway class: L-methionine Degradation
Evidence in the reference record: computational

Summary (from the reference record of this pathway):
In the degradation pathway shown here, L-methionine is first metabolized toS-adenosyl-L-methionine (SAM), a compound that mediates most biological methylations. In the second reaction, the S-methyl group is transferred to other acceptors in a transmethylation step. The product, S-adenosyl-L-homocysteine, is then hydrolyzed to L-homocysteine and adenosine. L-homocysteine is a branch point. In rats and humans approximately half of the homocysteine formed is remethylated back to methionine via two salvage pathways, one involving methionine synthase (EC 2.1.1.13), and the other involving betaine-homocysteine S-methyltransferase (EC 2.1.1.5) (see methionine salvage II (mammalia)). The remainder of the homocysteine is degraded further. The first step is the condensation with serine to form L-cystathionine. cystathionine γ-lyase catalyzes cleavage of the C-γ-S bond of L-cystathionine, yielding L-cysteine, 2-oxobutanoate and ammonia in a transsulfuration reaction (see cysteine biosynthesis/homocysteine degradation) [PMID 3309559, 15539209].
